CDP-diacylglycerol biosynthesis I

Organism: Saccharomyces cerevisiae S288C
Source: YeastCyc 27.5
This pathway was predicted computationally in this organism.

Steps:
1. glycerone phosphate + NAD(P)H + H+ => sn-glycerol 3-phosphate + NAD(P)+ (EC 1.1.1.94; GLYC3PDEHYDROGBIOSYN-RXN)
   enzyme: glycerol-3-phosphate dehydrogenase, encoded by GUT2 (YIL155C)
2. an acyl-CoA + sn-glycerol 3-phosphate => a 2-lysophosphatidate + coenzyme A (EC 2.3.1.15; RXN-1381)
   enzyme: glycerol-3-phosphate 1-O-acyltransferase, encoded by SCT1 (YBL011W)
   enzyme: glycerol-3-phosphate-O-acyltransferase, encoded by GPT2 (YKR067W)
3. an acyl-CoA + a 2-lysophosphatidate => a phosphatidate + coenzyme A (EC 2.3.1.51; RXN-1623)
   enzyme: lysophosphatidic acid acyltransferase, encoded by LOA1 (YPR139C), ICT1 (YLR099C)
   enzyme: 1-acyl-sn-gylcerol-3-phosphate acyl transferase, encoded by SLC1 (YDL052C)
4. CTP + a phosphatidate + H+ => a CDP-diacylglycerol + diphosphate (EC 2.7.7.41; CDPDIGLYSYN-RXN)
   enzyme: phosphatidate cytidylyltransferase, encoded by CDS1 (YBR029C)
   enzyme: putative phosphatidate cytidylyltransferase, encoded by TAM41 (YGR046W)

Genes (8): GUT2, SCT1, GPT2, LOA1, ICT1, SLC1, CDS1, TAM41

Identifier: PWY-5667
Synonyms: CDP-diacylglycerol biosynthesis
Pathway class: CDP-diacylglycerol Biosynthesis
Part of: phosphatidylglycerol biosynthesis II (non-plastidic)
Linked pathways: glycerone phosphate -> glycolysis; a CDP-diacylglycerol -> phosphatidylinositol phosphate biosynthesis -> cardiolipin biosynthesis -> phosphatidylserine and phosphatidylethanolamine biosynthesis I
Evidence: computational
